Gluconeogenesis in Encephalitozoon romaleae SJ-2008

Class: Carbohydrate biosynthesis. Proteins placed by automatic annotation (unreviewed entries).

Member: triose-phosphate isomerase (EC 5.3.1.1). Genes: EROM_110100 (I7AQ40)
  D-glyceraldehyde 3-phosphate = dihydroxyacetone phosphate [RHEA:18585]
